Sulfur metabolism in Dialister hominis
Subsystem of 2582419.3 (emmamglass/ProbioticsAndWomensHealth), a genome-scale metabolic model of Dialister hominis. It holds 5 reactions and 5 genes.
The model file names no subsystems; reactions are grouped by the subsystem or pathway that their identifiers have in BiGG, VMH, KEGG or MetaCyc, so a group may be only a fragment of its pathway.
The model names genes by KEGG entries, such as cbal:M667_10990. These are probably homologs, not this organism's own genes.

1. 3'-Phospho-5'-Adenylyl Sulfate 3'-Phosphohydrolase (rxn33222_c), EC 3.1.3.7
   H2O + 3-phosphoadenylylsulfate -> Phosphate + APS  (cytosol)
   Genes: cbal:M667_10990 or cthm:CFE_1540 or dho:Dia5BBH33_02980

2. alkanesulfonate, reduced-FMN:oxygen oxidoreductase (rxn07204_c), EC 1.14.14.5
   Alkanesulfonate + O2 + FMNH2 <-> H2O + FMN + Sulfite + RCHO  (cytosol)
   Genes: jde:Jden_1276

3. thiosulfate:cyanide sulfurtranserase (rxn01416_c), EC 2.8.1.1
   HCN + H2S2O3 <-> Thiocyanate + H+ + Sulfite  (cytosol)
   Genes: ipo:Ilyop_2771

4. rxn40040_c
   5 H2O + 8 Cytochrome c3+ + H2S2O3 <-> 2 Sulfate + 11 H+ + 8 Cytochrome c2+  (cytosol)

5. L-Homocysteine Hydrogen-Sulfide-Lyase (Deaminating; 2-Oxobutanoate-Forming) (rxn00949_c), EC 4.4.1.2
   H2O + Homocysteine -> NH3 + H+ + 2-Oxobutyrate + H2S  (cytosol)